Propanoyl-CoA degradation in Aromatoleum aromaticum EbN1

Class: Metabolic intermediate metabolism. Proteins placed by automatic annotation (unreviewed entries).

Sub-pathway: succinyl-CoA from propanoyl-CoA
Step 1 of 3: propionyl-CoA carboxylase (EC 6.4.1.3). Genes: pccA (ebA3743, Q5P381)
  propanoyl-CoA + hydrogencarbonate + ATP = (S)-methylmalonyl-CoA + ADP + phosphate + H(+) [RHEA:23720]
